Pathway: Phenylalanine, tyrosine and tryptophan biosynthesis - Stenotrophomonas cyclobalanopsidis
KEGG pathway scyc00400
Organism: Stenotrophomonas cyclobalanopsidis (Prokaryotes > Bacteria > other Gammaproteobacteria > Stenotrophomonas)
Derived from the reference map by orthology, which does not show that the pathway is active here.
Only part of this genome's gene assignments is listed here.
Class: Metabolism > Amino acid metabolism

## Shikimate pathway, phosphoenolpyruvate + erythrose-4P => chorismate (module M00022, complete in this genome)
1. Phosphoenolpyruvate + D-Erythrose 4-phosphate => 2-Dehydro-3-deoxy-D-arabino-heptonate 7-phosphate. Phosphoenolpyruvate + D-Erythrose 4-phosphate + H2O <=> 2-Dehydro-3-deoxy-D-arabino-heptonate 7-phosphate + Orthophosphate (R01826, EC 2.5.1.54). Catalysed by 3-deoxy-7-phosphoheptulonate synthase: AB1723_12790.
2. 2-Dehydro-3-deoxy-D-arabino-heptonate 7-phosphate => 3-Dehydroquinate. 2-Dehydro-3-deoxy-D-arabino-heptonate 7-phosphate <=> 3-Dehydroquinate + Orthophosphate (R03083, EC 4.2.3.4). Catalysed by 3-dehydroquinate synthase: aroB (AB1723_09945).
3. 3-Dehydroquinate <=> 3-Dehydroshikimate. 3-Dehydroquinate <=> 3-Dehydroshikimate + H2O (R03084, EC 4.2.1.10). Catalysed by 3-dehydroquinate dehydratase II: aroQ (AB1723_12920).
4. 3-Dehydroshikimate <=> Shikimate. Shikimate + NADP+ <=> 3-Dehydroshikimate + NADPH + H+ (R02413, EC 1.1.1.25). Catalysed by shikimate dehydrogenase: aroE (AB1723_14250).
5. Shikimate => Shikimate 3-phosphate. Reaction R02412.
6. Shikimate 3-phosphate <=> 5-O-(1-Carboxyvinyl)-3-phosphoshikimate. Phosphoenolpyruvate + Shikimate 3-phosphate <=> Orthophosphate + 5-O-(1-Carboxyvinyl)-3-phosphoshikimate (R03460, EC 2.5.1.19). Catalysed by 3-phosphoshikimate 1-carboxyvinyltransferase: aroA (AB1723_07405).
7. 5-O-(1-Carboxyvinyl)-3-phosphoshikimate => Chorismate. 5-O-(1-Carboxyvinyl)-3-phosphoshikimate <=> Chorismate + Orthophosphate (R01714, EC 4.2.3.5). Catalysed by chorismate synthase: aroC (AB1723_08900).

## Tryptophan biosynthesis, chorismate => tryptophan (module M00023, complete in this genome)
1. Chorismate => Anthranilate. Chorismate + Ammonia <=> Anthranilate + Pyruvate + H2O (R00985, EC 4.1.3.27). Catalysed by anthranilate synthase component I: trpE (AB1723_13405). Alternatively: Chorismate + L-Glutamine <=> Anthranilate + Pyruvate + L-Glutamate (R00986, EC 4.1.3.27). Catalysed by anthranilate synthase component I: trpE.
2. Anthranilate <=> N-(5-Phospho-D-ribosyl)anthranilate. Reaction R01073.
3. N-(5-Phospho-D-ribosyl)anthranilate <=> 1-(2-Carboxyphenylamino)-1-deoxy-D-ribulose 5-phosphate (R03509, EC 5.3.1.24). Catalysed by phosphoribosylanthranilate isomerase: AB1723_08870.
4. 1-(2-Carboxyphenylamino)-1-deoxy-D-ribulose 5-phosphate <=> Indoleglycerol phosphate. 1-(2-Carboxyphenylamino)-1-deoxy-D-ribulose 5-phosphate <=> Indoleglycerol phosphate + CO2 + H2O (R03508, EC 4.1.1.48). Catalysed by indole-3-glycerol phosphate synthase: trpC (AB1723_13385).
5. Indoleglycerol phosphate <=> L-Tryptophan. L-Serine + Indoleglycerol phosphate <=> L-Tryptophan + D-Glyceraldehyde 3-phosphate + H2O (R02722, EC 4.2.1.20). Catalysed by tryptophan synthase alpha chain: trpA (AB1723_08845); tryptophan synthase beta chain: trpB (AB1723_08855).

## Phenylalanine biosynthesis, chorismate => phenylpyruvate => phenylalanine (module M00024, complete in this genome)
1. Chorismate <=> Prephenate (R01715, EC 5.4.99.5). Catalysed by chorismate mutase / prephenate dehydratase: pheA (AB1723_07410).
2. Prephenate => Phenylpyruvate. Prephenate <=> Phenylpyruvate + H2O + CO2 (R01373, EC 4.2.1.51). Catalysed by chorismate mutase / prephenate dehydratase: pheA.
3. Phenylpyruvate <=> L-Phenylalanine. Reaction R00694.

## Further reactions
L-Arogenate => L-Phenylalanine. L-Arogenate <=> L-Phenylalanine + H2O + CO2 (R00691, EC 4.2.1.51). Catalysed by chorismate mutase / prephenate dehydratase: pheA.
Indoleglycerol phosphate <=> Indole. Indoleglycerol phosphate <=> Indole + D-Glyceraldehyde 3-phosphate (R02340, EC 4.2.1.20). Catalysed by tryptophan synthase alpha chain: trpA; tryptophan synthase beta chain: trpB.
Indole => L-Tryptophan. L-Serine + Indole <=> L-Tryptophan + H2O (R00674, EC 4.2.1.20). Catalysed by tryptophan synthase alpha chain: trpA; tryptophan synthase beta chain: trpB.
L-Phenylalanine => L-Tyrosine. Tetrahydrobiopterin + L-Phenylalanine + Oxygen <=> Dihydrobiopterin + L-Tyrosine + H2O (R01795, EC 1.14.16.1). Catalysed by phenylalanine-4-hydroxylase: phhA (AB1723_15630).

## Modules complete in this genome
Shikimate pathway, phosphoenolpyruvate + erythrose-4P => chorismate (M00022)
Tryptophan biosynthesis, chorismate => tryptophan (M00023)
Phenylalanine biosynthesis, chorismate => phenylpyruvate => phenylalanine (M00024)
Tyrosine biosynthesis, chorismate => HPP => tyrosine (M00025)
